# Cysteine and methionine metabolism - Burkholderia aenigmatica
KEGG pathway baen00270
Organism: Burkholderia aenigmatica (Prokaryotes > Bacteria > Betaproteobacteria > Burkholderia)
Projected from a reference pathway through KEGG orthologs, so not all of it need apply to this organism.
Class: Metabolism > Amino acid metabolism

Cysteine and methionine are sulfur-containing amino acids. Cysteine is synthesized from serine through different pathways in different organism groups. In bacteria and plants, cysteine is converted from serine (via acetylserine) by transfer of hydrogen sulfide. In animals, methionine-derived homocysteine is used as sulfur source and its condensation product with serine (cystathionine) is converted to cysteine. Cysteine is metabolized to pyruvate in multiple routes. Methionine is an essential amino acid, which animals cannot synthesize. In bacteria and plants, methionine is synthesized from aspartate. S-Adenosylmethionine (SAM), synthesized from methionine and ATP, is a methyl group donor in many important transfer reactions including DNA methylation for regulation of gene expression. SAM may also be used to regenerate methionine in the methionine salvage pathway.

## Cysteine biosynthesis, serine => cysteine (module M00021, complete in this genome)
1) L-Serine <=> O-Acetyl-L-serine. L-Serine + Acetyl-CoA <=> O-Acetyl-L-serine + CoA (R00586, EC 2.3.1.30). Catalysed by serine O-acetyltransferase: L3V59_32180, cysE (L3V59_11925), L3V59_29595.
2) O-Acetyl-L-serine + Hydrogen sulfide => L-Cysteine. O-Acetyl-L-serine + Hydrogen sulfide <=> L-Cysteine + Acetate (R00897, EC 2.5.1.47). Catalysed by cysteine synthase: L3V59_09715.

## Methionine biosynthesis, aspartate => homoserine => methionine (module M00017, partly present)
1) L-Aspartate => 4-Phospho-L-aspartate. ATP + L-Aspartate <=> ADP + 4-Phospho-L-aspartate (R00480, EC 2.7.2.4). Catalysed by aspartate kinase: L3V59_11880.
2) 4-Phospho-L-aspartate => L-Aspartate 4-semialdehyde. L-Aspartate 4-semialdehyde + Orthophosphate + NADP+ <=> 4-Phospho-L-aspartate + NADPH + H+ (R02291, EC 1.2.1.11). Catalysed by aspartate-semialdehyde dehydrogenase: asd (L3V59_34750), asd (L3V59_09615).
3) L-Aspartate 4-semialdehyde <=> L-Homoserine. L-Homoserine + NAD+ <=> L-Aspartate 4-semialdehyde + NADH + H+ (R01773, EC 1.1.1.3). Catalysed by homoserine dehydrogenase: L3V59_37950, L3V59_10505. Alternatively: L-Homoserine + NADP+ <=> L-Aspartate 4-semialdehyde + NADPH + H+ (R01775, EC 1.1.1.3). Catalysed by homoserine dehydrogenase: L3V59_37950, L3V59_10505.
4) L-Homoserine <=> O-Succinyl-L-homoserine. Succinyl-CoA + L-Homoserine <=> CoA + O-Succinyl-L-homoserine (R01777, EC 2.3.1.46). Catalysed by homoserine O-acetyltransferase/O-succinyltransferase: L3V59_17655.
5) O-Succinyl-L-homoserine => L-Cystathionine. Reaction R03260. No gene is listed for this step.
6) From the product of step 3: L-Homoserine => O-Phospho-L-homoserine. Reaction R01771. No gene is listed for this step.
7) O-Phospho-L-homoserine => L-Cystathionine. Reaction R13363. No gene is listed for this step.
8) L-Cystathionine => L-Homocysteine. L-Cystathionine + H2O <=> L-Homocysteine + Ammonia + Pyruvate (R01286, EC 4.4.1.13). Catalysed by cysteine-S-conjugate beta-lyase: metC (L3V59_24750).
9) L-Homocysteine => L-Methionine. 5-Methyltetrahydrofolate + L-Homocysteine <=> Tetrahydrofolate + L-Methionine (R00946, EC 2.1.1.13). Catalysed by 5-methyltetrahydrofolate--homocysteine methyltransferase: metH (L3V59_16720), L3V59_16715. Alternatively: 5-Methyltetrahydropteroyltri-L-glutamate + L-Homocysteine <=> Tetrahydropteroyltri-L-glutamate + L-Methionine (R04405, EC 2.1.1.14). Catalysed by 5-methyltetrahydropteroyltriglutamate--homocysteine methyltransferase: L3V59_40565, metE (L3V59_27370).

## Methionine degradation (module M00035, partly present)
1) L-Methionine => S-Adenosyl-L-methionine. Orthophosphate + Diphosphate + S-Adenosyl-L-methionine <=> ATP + L-Methionine + H2O (R00177, EC 2.5.1.6). Catalysed by S-adenosylmethionine synthetase: metK (L3V59_17525).
2) S-Adenosyl-L-methionine => S-Adenosyl-L-homocysteine. S-Adenosyl-L-methionine + DNA cytosine <=> S-Adenosyl-L-homocysteine + 5-Methylcytosine in DNA (R04858, EC 2.1.1.37). Catalysed by DNA (cytosine-5)-methyltransferase 1: L3V59_36130, L3V59_06070.
3) S-Adenosyl-L-homocysteine => L-Homocysteine. S-Adenosyl-L-homocysteine + H2O <=> Adenosine + L-Homocysteine (R00192, EC 3.13.2.1). Catalysed by adenosylhomocysteinase: ahcY (L3V59_00985).
4) L-Serine + L-Homocysteine => L-Cystathionine. Reaction R01290. No gene is listed for this step.

## Further reactions
- S-Adenosyl-L-methionine => S-Adenosylmethioninamine. S-Adenosyl-L-methionine + H+ <=> S-Adenosylmethioninamine + CO2 (R00178, EC 4.1.1.50). Catalysed by S-adenosylmethionine decarboxylase: speD (L3V59_24820).
- S-Adenosylmethioninamine => 5'-Methylthioadenosine. S-Adenosylmethioninamine + Putrescine <=> 5'-Methylthioadenosine + Spermidine (R01920, EC 2.5.1.16). Catalysed by spermidine synthase: L3V59_35155, speE (L3V59_03005), L3V59_24845.
- 5'-Methylthioadenosine => 5-Methylthio-D-ribose. 5'-Methylthioadenosine + H2O <=> Adenine + 5-Methylthio-D-ribose (R01401, EC 3.2.2.9). Catalysed by adenosylhomocysteine nucleosidase: L3V59_07865.
- 5'-Methylthioadenosine => S-Methyl-5-thio-D-ribose 1-phosphate. 5'-Methylthioadenosine + Orthophosphate <=> Adenine + S-Methyl-5-thio-D-ribose 1-phosphate (R01402, EC 2.4.2.28). Catalysed by purine-nucleoside/S-methyl-5'-thioadenosine phosphorylase / adenosine deaminase: pgeF (L3V59_10190).
- 4-Methylthio-2-oxobutanoic acid => L-Methionine. 4-Methylthio-2-oxobutanoic acid + L-Glutamate <=> L-Methionine + 2-Oxoglutarate (R07396, EC 2.6.1.57). Catalysed by aromatic-amino-acid transaminase: L3V59_12375, L3V59_12970, L3V59_20585.
- S-Adenosyl-L-homocysteine => S-Ribosyl-L-homocysteine. S-Adenosyl-L-homocysteine + H2O <=> S-Ribosyl-L-homocysteine + Adenine (R00194, EC 3.2.2.9). Catalysed by adenosylhomocysteine nucleosidase: L3V59_07865.
- L-Cystathionine <=> L-Cysteine. L-Cystathionine + H2O <=> L-Cysteine + Ammonia + 2-Oxobutanoate (R01001, EC 4.4.1.1). Catalysed by cystathionine gamma-lyase: L3V59_37920.
- L-Methionine => Methanethiol. L-Methionine + H2O <=> Methanethiol + Ammonia + 2-Oxobutanoate (R00654, EC 4.4.1.11). Catalysed by methionine-gamma-lyase: L3V59_31115.
- Methanethiol => L-Methionine. O-Acetyl-L-homoserine + Methanethiol <=> L-Methionine + Acetate (R00651, EC 2.5.1.49). Catalysed by O-acetylhomoserine (thiol)-lyase: L3V59_33345.
- S-Adenosyl-L-methionine => N-Acyl-L-homoserine lactone + 5'-Methylthioadenosine. Acyl-[acyl-carrier protein] + S-Adenosyl-L-methionine <=> Acyl-carrier protein + 5'-Methylthioadenosine + N-Acyl-L-homoserine lactone (R08940, EC 2.3.1.184). Catalysed by acyl homoserine lactone synthase: L3V59_23795.
- L-Homoserine => O-Acetyl-L-homoserine. Acetyl-CoA + L-Homoserine <=> CoA + O-Acetyl-L-homoserine (R01776, EC 2.3.1.31). Catalysed by homoserine O-acetyltransferase/O-succinyltransferase: L3V59_17655.
- O-Acetyl-L-homoserine => L-Homocysteine. O-Acetyl-L-homoserine + Hydrogen sulfide <=> L-Homocysteine + Acetate (R01287, EC 2.5.1.49). Catalysed by O-acetylhomoserine (thiol)-lyase: L3V59_33345.
- O-Acetyl-L-homoserine => L-Homocysteine. O-Acetyl-L-homoserine + Thiosulfate + Thioredoxin + H+ <=> L-Homocysteine + Sulfite + Thioredoxin disulfide + Acetate (R02026). Catalysed by O-acetylhomoserine (thiol)-lyase: L3V59_33345.
- 2-Oxobutanoate <=> (S)-2-Aminobutanoate. (S)-2-Aminobutanoate + 2-Oxoglutarate <=> 2-Oxobutanoate + L-Glutamate (R10991, EC 2.6.1.42). Catalysed by branched-chain amino acid aminotransferase: L3V59_15110.
- (S)-2-Aminobutanoate => gamma-L-Glutamyl-L-2-aminobutyrate. ATP + L-Glutamate + (S)-2-Aminobutanoate <=> ADP + Orthophosphate + gamma-L-Glutamyl-L-2-aminobutyrate (R10993, EC 6.3.2.2). Catalysed by glutamate---cysteine ligase: gshA (L3V59_16435), gshA (L3V59_17960).
- gamma-L-Glutamyl-L-2-aminobutyrate => Ophthalmate. ATP + gamma-L-Glutamyl-L-2-aminobutyrate + Glycine <=> ADP + Orthophosphate + Ophthalmate (R10994, EC 6.3.2.3). Catalysed by glutathione synthase: gshB (L3V59_16430).
- O-Succinyl-L-homoserine => L-Homocysteine. O-Succinyl-L-homoserine + Hydrogen sulfide <=> L-Homocysteine + Succinate (R01288, EC 2.5.1.-). Catalysed by O-succinylhomoserine sulfhydrylase: L3V59_34815.
- L-Cysteine <=> Pyruvate. L-Cysteine + H2O <=> Hydrogen sulfide + Pyruvate + Ammonia (R00782, EC 4.4.1.1, 4.4.1.13). Catalysed by cystathionine gamma-lyase: L3V59_37920; cysteine-S-conjugate beta-lyase: metC.
- 3-Sulfino-L-alanine => 3-Sulfinylpyruvate. 3-Sulfino-L-alanine + 2-Oxoglutarate <=> 3-Sulfinylpyruvate + L-Glutamate (R02619, EC 2.6.1.1). Catalysed by aspartate aminotransferase: L3V59_38270, L3V59_39060.
- Mercaptopyruvate => Pyruvate. Mercaptopyruvate + Thioredoxin <=> Hydrogen sulfide + Pyruvate + Thioredoxin disulfide (R03105, EC 2.8.1.2). Catalysed by thiosulfate/3-mercaptopyruvate sulfurtransferase: L3V59_34340.
- L-Cysteine <=> Mercaptopyruvate. L-Cysteine + 2-Oxoglutarate <=> Mercaptopyruvate + Glutamate (R00896, EC 2.6.1.1). Catalysed by aspartate aminotransferase: L3V59_38270, L3V59_39060.
- L-Cysteate <=> 3-Sulfopyruvate. L-Cysteate + 2-Oxoglutarate <=> 3-Sulfopyruvate + L-Glutamate (R02433, EC 2.6.1.1). Catalysed by aspartate aminotransferase: L3V59_38270, L3V59_39060.
- L-Cysteate => HSO3- + Pyruvate. L-Cysteate + H2O <=> Pyruvate + HSO3- + Ammonia (R07634, EC 4.4.1.25). Catalysed by L-cysteate sulfo-lyase: L3V59_36435.
- L-Cysteine <=> D-Cysteine (R00903, EC 5.1.1.10). Catalysed by amino-acid racemase: L3V59_12260.
- L-Cystine => Thiocysteine. L-Cystine + H2O <=> Pyruvate + Ammonia + Thiocysteine (R02408, EC 4.4.1.1, 4.4.1.13). Catalysed by cystathionine gamma-lyase: L3V59_37920; cysteine-S-conjugate beta-lyase: metC.
- L-Serine => Dehydroalanine. L-Serine <=> Dehydroalanine + H2O (R00590, EC 4.3.1.17). Catalysed by L-serine dehydratase: L3V59_00745, L3V59_26680; L-serine/L-threonine ammonia-lyase: L3V59_06760.
- O-Phospho-L-serine <=> 3-Phosphonooxypyruvate. O-Phospho-L-serine + 2-Oxoglutarate <=> 3-Phosphonooxypyruvate + L-Glutamate (R04173, EC 2.6.1.52). Catalysed by phosphoserine aminotransferase: serC (L3V59_05175).
- 3-Phosphonooxypyruvate <=> 3-Phospho-D-glycerate. 3-Phospho-D-glycerate + NAD+ <=> 3-Phosphonooxypyruvate + NADH + H+ (R01513, EC 1.1.1.95). Catalysed by D-3-phosphoglycerate dehydrogenase / 2-oxoglutarate reductase: L3V59_17825, L3V59_22460.
- O-Phospho-L-serine => L-Cysteine. O-Phospho-L-serine + Hydrogen sulfide <=> L-Cysteine + Orthophosphate (R07274, EC 2.5.1.47). Catalysed by cysteine synthase: L3V59_09715.
- 1-Aminocyclopropane-1-carboxylate => 2-Oxobutanoate. 1-Aminocyclopropane-1-carboxylate + H2O <=> 2-Oxobutanoate + Ammonia (R00997, EC 3.5.99.7). Catalysed by 1-aminocyclopropane-1-carboxylate deaminase: L3V59_30840.
- O-Acetyl-L-serine => S-Sulfo-L-cysteine. O-Acetyl-L-serine + Thiosulfate <=> S-Sulfo-L-cysteine + Acetate (R03132, EC 2.5.1.144). Catalysed by S-sulfo-L-cysteine synthase (O-acetyl-L-serine-dependent): cysM (L3V59_05240).
- L-Methionine S-oxide => L-Methionine. L-Methionine + Thioredoxin disulfide + H2O <=> L-Methionine S-oxide + Thioredoxin (R02025, EC 1.8.4.14). Catalysed by L-methionine (R)-S-oxide reductase: L3V59_06165.
- (2R)-3-Sulfolactate <=> 3-Sulfopyruvate. (2R)-3-Sulfolactate + NAD+ <=> 3-Sulfopyruvate + NADH + H+ (R07136, EC 1.1.1.37). Catalysed by malate dehydrogenase: L3V59_34625.
- D-Cysteate + H2O <=> Pyruvate + HSO3- + Ammonia (R13759). Catalysed by L-cysteate sulfo-lyase: L3V59_36435.

## Compounds on the reference map, across all species
S-Adenosyl-L-methionine; S-Adenosyl-L-homocysteine; Pyruvate; L-Alanine; L-Aspartate; Glutathione; Sulfate; L-Serine; L-Methionine; Sulfite; L-Cysteine; 2-Oxobutanoate; L-Homocysteine; 5'-Methylthioadenosine; 3-Phospho-D-glycerate; L-Homoserine; Hydrogen sulfide; Methanethiol; L-Aspartate 4-semialdehyde; L-Cystine; L-Cysteate; 3-Sulfino-L-alanine; D-Cysteine; Mercaptopyruvate; O-Acetyl-L-serine; O-Phospho-L-serine; O-Acetyl-L-homoserine; O-Phospho-L-homoserine; O-Succinyl-L-homoserine; S-Adenosylmethioninamine; 4-Methylthio-2-oxobutanoic acid; 1-Aminocyclopropane-1-carboxylate; L-Homocystine; Thiocysteine; Dehydroalanine; L-Cystathionine; (S)-2-Aminobutanoate; L-Methionine S-oxide; 4-Phospho-L-aspartate; 5-Methylthio-D-ribose; N-Formylmethionine; 3-Phosphonooxypyruvate; S-Inosyl-L-homocysteine; S-Ribosyl-L-homocysteine; S-Methyl-5-thio-D-ribose 1-phosphate; S-Methyl-5-thio-D-ribulose 1-phosphate; Nicotianamine; Aminoacyl-L-methionine; S-Glutathionyl-L-cysteine; 3-Sulfinylpyruvate; 3-Sulfopyruvate; 3-Mercaptolactate; S-Sulfo-L-cysteine; Ethylene; 3-(Methylthio)propanoate; Sulfur dioxide; 1-Deoxy-D-xylulose 5-phosphate; HSO3-; (S)-3-Sulfolactate; (2R)-3-Sulfolactate; 1,2-Dihydroxy-5-(methylthio)pent-1-en-3-one; 2,3-Diketo-5-methylthiopentyl-1-phosphate; 2-Hydroxy-3-keto-5-methylthiopentenyl-1-phosphate; N-Acyl-L-homoserine lactone; 5'-S-Methyl-5'-thioinosine; gamma-L-Glutamyl-L-2-aminobutyrate; Ophthalmate; S-Methyl-1-thio-D-xylulose 5-phosphate

## Modules complete in this genome
- Cysteine biosynthesis, serine => cysteine (M00021)

## Related pathways
- Glycolysis / Gluconeogenesis; Alanine, aspartate and glutamate metabolism; Glycine, serine and threonine metabolism; Valine, leucine and isoleucine biosynthesis; Taurine and hypotaurine metabolism; Glutathione metabolism; Pyruvate metabolism; Propanoate metabolism; Pantothenate and CoA biosynthesis; Terpenoid backbone biosynthesis; Sulfur metabolism
